Riboflavin biosynthesis in Planifilum fimeticola

Class: Cofactor biosynthesis. Proteins placed by automatic annotation (unreviewed entries).

Sub-pathway: 2-hydroxy-3-oxobutyl phosphate from D-ribulose 5-phosphate
Step 1 of 1: 3,4-dihydroxy-2-butanone-4-phosphate synthase (EC 4.1.99.12); GTP cyclohydrolase II (EC 3.5.4.25). Genes: ribBA (CLV97_11847, A0A2T0LD72)
  D-ribulose 5-phosphate = (2S)-2-hydroxy-3-oxobutyl phosphate + formate + H(+) [RHEA:18457]
  GTP + 4 H2O = 2,5-diamino-6-hydroxy-4-(5-phosphoribosylamino)-pyrimidine + formate + 2 phosphate + 3 H(+) [RHEA:23704]

Sub-pathway: 5-amino-6-(D-ribitylamino)uracil from GTP
Step 2 of 4: diaminohydroxyphosphoribosylaminopyrimidine deaminase (EC 3.5.4.26); 5-amino-6-(5-phosphoribosylamino)uracil reductase (EC 1.1.1.193). Genes: CLV97_11845 (A0A2T0LDN8)
  2,5-diamino-6-hydroxy-4-(5-phosphoribosylamino)-pyrimidine + H2O + H(+) = 5-amino-6-(5-phospho-D-ribosylamino)uracil + NH4(+) [RHEA:21868]
  5-amino-6-(5-phospho-D-ribitylamino)uracil + NADP(+) = 5-amino-6-(5-phospho-D-ribosylamino)uracil + NADPH + H(+) [RHEA:17845]

Sub-pathway: riboflavin from 2-hydroxy-3-oxobutyl phosphate and 5-amino-6-(D-ribitylamino)uracil
Step 1 of 2: 6,7-dimethyl-8-ribityllumazine synthase (EC 2.5.1.78). Genes: ribH (CLV97_11848, A0A2T0LD59)
  (2S)-2-hydroxy-3-oxobutyl phosphate + 5-amino-6-(D-ribitylamino)uracil = 6,7-dimethyl-8-(1-D-ribityl)lumazine + phosphate + 2 H2O + H(+) [RHEA:26152]
